Degradation of flavonoids - Corallococcus macrosporus HW-1
KEGG pathway mfu00946
Organism: Corallococcus macrosporus HW-1 (Prokaryotes > Bacteria > Myxococcota > Corallococcus)
The steps and any description are KEGG's general ones. This genome's genes are matched to them by orthology.
Class: Metabolism > Biosynthesis of other secondary metabolites

## Reactions
* Daidzin => Daidzein. Daidzin + H2O <=> Daidzein + beta-D-Glucose (R13051, EC 3.2.1.21). Catalysed by beta-glucosidase: LILAB_11075; beta-glucosidase: LILAB_13735, LILAB_14940.
* Genistin => Genistein. Genistin + H2O <=> Genistein + beta-D-Glucose (R13052, EC 3.2.1.21). Catalysed by beta-glucosidase: LILAB_11075; beta-glucosidase: LILAB_13735, LILAB_14940.
* Isoquercitrin => Quercetin. Isoquercitrin + H2O <=> Quercetin + beta-D-Glucose (R13065, EC 3.2.1.21). Catalysed by beta-glucosidase: LILAB_11075; beta-glucosidase: LILAB_13735, LILAB_14940.
* Naringenin 7-O-beta-D-glucoside => Naringenin. Naringenin 7-O-beta-D-glucoside + H2O <=> Naringenin + beta-D-Glucose (R13081, EC 3.2.1.21). Catalysed by beta-glucosidase: LILAB_11075; beta-glucosidase: LILAB_13735, LILAB_14940.
